AMP biosynthesis via de novo pathway in Amaricoccus macauensis

Class: Purine metabolism. Proteins placed by automatic annotation (unreviewed entries).

Sub-pathway: AMP from IMP
Step 1 of 2: adenylosuccinate synthase (EC 6.3.4.4). Genes: purA (HNP73_004097, A0A840SWE9)
  IMP + L-aspartate + GTP = N(6)-(1,2-dicarboxyethyl)-AMP + GDP + phosphate + 2 H(+) [RHEA:15753]
Step 2 of 2: adenylosuccinate lyase (EC 4.3.2.2). Genes: HNP73_000418 (A0A840SF81)
  (2S)-2-[5-amino-1-(5-phospho-beta-D-ribosyl)imidazole-4-carboxamido]succinate = 5-amino-1-(5-phospho-beta-D-ribosyl)imidazole-4-carboxamide + fumarate [RHEA:23920]
  N(6)-(1,2-dicarboxyethyl)-AMP = fumarate + AMP [RHEA:16853]
